Organism: Staphylococcus piscifermentans. Proteins placed by automatic annotation (unreviewed entries).

Other members. Genes: SPI02_10020 (A0A239TR58)

Pathway: siroheme biosynthesis (porphyrin-containing compound metabolism) in Staphylococcus piscifermentans.
